Organism: Shimia gijangensis. Proteins placed by automatic annotation (unreviewed entries).

Sub-pathway: FAD from FMN
Step 1 of 1: FAD synthase (EC 2.7.7.2); riboflavin kinase (EC 2.7.1.26). Genes: SAMN05444000_102133 (A0A1M6CS81)
  FMN + ATP + H(+) = FAD + diphosphate [RHEA:17237]
  riboflavin + ATP = FMN + ADP + H(+) [RHEA:14357]

Pathway: FAD biosynthesis (cofactor biosynthesis) in Shimia gijangensis.
